A KEGG organism pathway
Organism: Thalassolituus hydrocarboniclasticus (Prokaryotes > Bacteria > other Gammaproteobacteria > Thalassolituus)
Projected from a reference pathway through KEGG orthologs, so not all of it need apply to this organism.
Only part of this genome's gene assignments is listed here.

Genes:
* cysE (HUF19_05485): serine O-acetyltransferase [K00640; EC 2.3.1.30]

Name of this pathway: Exopolysaccharide biosynthesis - Thalassolituus hydrocarboniclasticus
KEGG pathway twan00543
Class: Metabolism > Glycan biosynthesis and metabolism

Extracellular polysaccharides or exopolysaccharides (EPS) are diverse macromolecules synthesized by microorganisms and secreted into the surrounding environment. Major parts of biofilms for bacterial communities are formed by exopolysaccharides, such as colonic acid, alginate, Psl polysaccharide, poly-N-acetyl-glucosamine and vibrio polysaccharide. Other examples of EPSs include amylovoran and stewartan in plant-pathogenic bacteria, as well as industrially used xanthan.
